Organism: Bacillus thuringiensis. Proteins placed by automatic annotation (unreviewed entries).

Sub-pathway: (S)-lactate from pyruvate
Step 1 of 1: L-lactate dehydrogenase (EC 1.1.1.27). Genes: ldh (CAB88_25135, A0A0K0QJ28), ldh (CAB88_09430, A0A0Q0R2G6), ldh (CAB88_26105, A0A1W6WWT8)
  (S)-lactate + NAD(+) = pyruvate + NADH + H(+) [RHEA:23444]

Pathway: pyruvate fermentation to lactate (fermentation) in Bacillus thuringiensis.
